Protein lipoylation via endogenous pathway in Thermostaphylospora chromogena

Class: Protein modification. Proteins placed by automatic annotation (unreviewed entries).

Sub-pathway: protein N(6)-(lipoyl)lysine from octanoyl-[acyl-carrier-protein]
Step 1 of 2: lipoyl(octanoyl) transferase (EC 2.3.1.181). Genes: lipB (SAMN04489764_2137, A0A1H1DRY2), lipB (SAMN04489764_3336, A0A1H1G2U7)
  octanoyl-[ACP] + L-lysyl-[protein] = N(6)-octanoyl-L-lysyl-[protein] + holo-[ACP] + H(+) [RHEA:17665]
Step 2 of 2: lipoyl synthase (EC 2.8.1.8). Genes: lipA (SAMN04489764_3335, A0A1H1G2P8)
  [[Fe-S] cluster scaffold protein carrying a second [4Fe-4S](2+) cluster] + N(6)-octanoyl-L-lysyl-[protein] + 2 oxidized [2Fe-2S]-[ferredoxin] + 2 S-adenosyl-L-methionine + 4 H(+) = [[Fe-S] cluster scaffold protein] + N(6)-[(R)-dihydrolipoyl]-L-lysyl-[protein] + 4 Fe(3+) + 2 hydrogen sulfide + 2 5'-deoxyadenosine + 2 L-methionine + 2 reduced [2Fe-2S]-[ferredoxin] [RHEA:16585]
